# External stimuli response > temperature > sensing and signalling > temperature sensor protein (PHY-B)

Organism: Phyllostachys edulis
Source: MapMan bin assignment (PLAZA 5.0)

Genes assigned to this bin (2):
- PH02Gene37618
- PH02Gene07783

Identifier: 26.4.1.2
Parent bin: External stimuli response > temperature > sensing and signalling
